L-threonine biosynthesis

Organism: Oryza punctata
Source: OpunctataCyc enzyme list, placed on PMN pathways by enzyme name (computationally predicted pathway/genome database)

Reaction steps:
1. L-homoserine + ATP => H+ + O-phospho-L-homoserine + ADP (EC 2.7.1.39; HOMOSERKIN-RXN)
   no enzyme is linked to this step in the database
2. O-phospho-L-homoserine + H2O => phosphate + L-threonine (EC 4.2.3.1; THRESYN-RXN)
   enzyme: threonine synthase, encoded by OPUNC05G22360, OPUNC01G27290

Genes (2): OPUNC05G22360, OPUNC01G27290

Identifier: HOMOSER-THRESYN-PWY
Pathway class: L-threonine Biosynthesis
Part of: superpathway of L-threonine biosynthesis; superpathway of L-isoleucine biosynthesis I; superpathway of L-lysine, L-threonine and L-methionine biosynthesis II
Linked pathways: L-threonine -> L-isoleucine biosynthesis I (from threonine); L-homoserine -> L-homoserine biosynthesis
Evidence in the reference record: experimental

Summary (from the reference record of this pathway):
General Background: The amino-acid L-aspartate is central to the synthesis of several other amino-acids (see superpathway of lysine, threonine and methionine biosynthesis II), amongst those is L-threonine. Although the pathway presented here starts from L-homoserine, the branch point in aspartate metabolism leading to threonine is O-phospho-L-homoserine. The conversion of L-homoserine into L-threonine involves two enzymes: homoserine kinase and threonine synthase. Both of these steps are catalyzed in the chloroplast.
